# Cc10_g04530 targets

Organism: Coffea canephora
Source: PlantRegMap
Method: promoter scan with the factor's binding motif, no further support

Genes with the motif in their promoter (404):
Cc00_g00470 Cc00_g00530 Cc00_g00660 Cc00_g02080 Cc00_g02170 Cc00_g05040 Cc00_g07820 Cc00_g08060 Cc00_g08130 Cc00_g08180 Cc00_g08440 Cc00_g09320 Cc00_g10130 Cc00_g11010 Cc00_g12620 Cc00_g13020 Cc00_g13170 Cc00_g13380 Cc00_g13510 Cc00_g13600 Cc00_g13730 Cc00_g14160 Cc00_g14680 Cc00_g14970 Cc00_g15230
Cc00_g15250 Cc00_g15380 Cc00_g15550 Cc00_g15580 Cc00_g16170 Cc00_g16480 Cc00_g16560 Cc00_g17510 Cc00_g17920 Cc00_g18320 Cc00_g20610 Cc00_g20750 Cc00_g21720 Cc00_g22190 Cc00_g22270 Cc00_g22410 Cc00_g24180 Cc00_g24460 Cc00_g24520 Cc00_g26110 Cc00_g26120 Cc00_g26520 Cc00_g27790 Cc00_g27940 Cc00_g28360
Cc00_g29620 Cc00_g31580 Cc00_g32170 Cc00_g32190 Cc00_g32330 Cc00_g32930 Cc00_g33300 Cc01_g00200 Cc01_g00940 Cc01_g03340 Cc01_g03580 Cc01_g04080 Cc01_g04910 Cc01_g05560 Cc01_g05650 Cc01_g06800 Cc01_g06950 Cc01_g07750 Cc01_g07900 Cc01_g09000 Cc01_g09170 Cc01_g09590 Cc01_g09850 Cc01_g09880 Cc01_g09900
Cc01_g10860 Cc01_g10940 Cc01_g11910 Cc01_g12070 Cc01_g12280 Cc01_g12670 Cc01_g12720 Cc01_g13580 Cc01_g13750 Cc01_g14460 Cc01_g15430 Cc01_g16100 Cc01_g16260 Cc01_g16410 Cc01_g16920 Cc01_g17080 Cc01_g17100 Cc01_g17150 Cc01_g17410 Cc01_g17770 Cc01_g18230 Cc01_g19020 Cc01_g19100 Cc01_g19170 Cc01_g19730
Cc01_g20650 Cc01_g20810 Cc01_g20820 Cc01_g20970 Cc01_g21950 Cc02_g00110 Cc02_g01290 Cc02_g01310 Cc02_g01920 Cc02_g02350 Cc02_g02530 Cc02_g02990 Cc02_g03040 Cc02_g03500 Cc02_g03780 Cc02_g04110 Cc02_g04580 Cc02_g04660 Cc02_g04800 Cc02_g05150 Cc02_g05240 Cc02_g05440 Cc02_g05970 Cc02_g07120 Cc02_g07140
Cc02_g07390 Cc02_g08040 Cc02_g08680 Cc02_g09260 Cc02_g09930 Cc02_g10110 Cc02_g10470 Cc02_g11110 Cc02_g11140 Cc02_g12390 Cc02_g14150 Cc02_g17070 Cc02_g18460 Cc02_g20600 Cc02_g21010 Cc02_g21620 Cc02_g21780 Cc02_g22930 Cc02_g23260 Cc02_g23670 Cc02_g23930 Cc02_g23940 Cc02_g24590 Cc02_g25360 Cc02_g25970
Cc02_g27700 Cc02_g28720 Cc02_g29190 Cc02_g29370 Cc02_g29920 Cc02_g30770 Cc02_g31470 Cc02_g31800 Cc02_g32990 Cc02_g34450 Cc02_g34730 Cc02_g34820 Cc02_g35070 Cc02_g36120 Cc02_g37170 Cc03_g00050 Cc03_g00360 Cc03_g00770 Cc03_g00780 Cc03_g01380 Cc03_g02450 Cc03_g04300 Cc03_g07040 Cc03_g07390 Cc03_g07820
Cc03_g08340 Cc03_g08550 Cc03_g08580 Cc03_g09050 Cc03_g09360 Cc03_g11320 Cc03_g12090 Cc03_g12890 Cc03_g13410 Cc03_g13900 Cc03_g14260 Cc03_g14520 Cc03_g14900 Cc03_g15870 Cc03_g16320 Cc04_g00320 Cc04_g00920 Cc04_g01180 Cc04_g01320 Cc04_g02140 Cc04_g02750 Cc04_g03060 Cc04_g03440 Cc04_g04840 Cc04_g05660
Cc04_g05970 Cc04_g06750 Cc04_g08390 Cc04_g08400 Cc04_g08800 Cc04_g09070 Cc04_g09930 Cc04_g10110 Cc04_g10590 Cc04_g10920 Cc04_g12400 Cc04_g12770 Cc04_g13320 Cc04_g13720 Cc04_g14300 Cc04_g14620 Cc04_g14800 Cc04_g14990 Cc04_g16440 Cc05_g00290 Cc05_g00600 Cc05_g00740 Cc05_g01030 Cc05_g01810 Cc05_g01850
Cc05_g02020 Cc05_g03330 Cc05_g03370 Cc05_g03990 Cc05_g04340 Cc05_g04450 Cc05_g04870 Cc05_g05360 Cc05_g05650 Cc05_g05770 Cc05_g06100 Cc05_g06170 Cc05_g06780 Cc05_g07780 Cc05_g08720 Cc05_g09210 Cc05_g09730 Cc05_g12020 Cc05_g12040 Cc05_g12430 Cc05_g13220 Cc05_g13300 Cc05_g13630 Cc05_g13640 Cc05_g13750
Cc05_g14040 Cc05_g14820 Cc05_g14990 Cc05_g15200 Cc05_g15320 Cc05_g15830 Cc05_g16150 Cc05_g16310 Cc06_g00500 Cc06_g00920 Cc06_g01190 Cc06_g01360 Cc06_g03600 Cc06_g05040 Cc06_g07650 Cc06_g08010 Cc06_g08960 Cc06_g09560 Cc06_g11570 Cc06_g11780 Cc06_g11860 Cc06_g12530 Cc06_g12710 Cc06_g13070 Cc06_g13410
Cc06_g13510 Cc06_g15710 Cc06_g16630 Cc06_g16680 Cc06_g17730 Cc06_g17790 Cc06_g18230 Cc06_g18260 Cc06_g18390 Cc06_g18510 Cc06_g19040 Cc06_g19350 Cc06_g21420 Cc06_g21710 Cc06_g22280 Cc06_g22470 Cc06_g23520 Cc06_g23680 Cc07_g00090 Cc07_g01550 Cc07_g02610 Cc07_g03410 Cc07_g03450 Cc07_g04300 Cc07_g05360
Cc07_g05400 Cc07_g05770 Cc07_g05970 Cc07_g06810 Cc07_g06850 Cc07_g07470 Cc07_g08840 Cc07_g09690 Cc07_g11820 Cc07_g13000 Cc07_g16410 Cc07_g21300 Cc07_g21400 Cc08_g00340 Cc08_g01680 Cc08_g02070 Cc08_g04070 Cc08_g04380 Cc08_g05990 Cc08_g07550 Cc08_g08090 Cc08_g08170 Cc08_g10520 Cc08_g10600 Cc08_g10810
Cc08_g11520 Cc08_g11810 Cc08_g11840 Cc08_g12460 Cc08_g12510 Cc08_g12550 Cc08_g12660 Cc08_g13030 Cc08_g13040 Cc08_g13090 Cc08_g13100 Cc08_g14160 Cc08_g14180 Cc08_g14600 Cc08_g15830 Cc09_g01030 Cc09_g02240 Cc09_g03930 Cc09_g04140 Cc09_g04700 Cc09_g05650 Cc09_g06240 Cc09_g06770 Cc09_g07190 Cc09_g07480
Cc09_g08380 Cc09_g08480 Cc09_g08980 Cc09_g09260 Cc09_g09390 Cc09_g09750 Cc10_g00880 Cc10_g01210 Cc10_g01540 Cc10_g01670 Cc10_g02140 Cc10_g03580 Cc10_g04610 Cc10_g04910 Cc10_g05110 Cc10_g05120 Cc10_g05610 Cc10_g06000 Cc10_g07590 Cc10_g07610 Cc10_g09250 Cc10_g11780 Cc10_g12050 Cc10_g12490 Cc10_g13600
Cc10_g14400 Cc10_g14870 Cc10_g15460 Cc10_g15710 Cc10_g16360 Cc10_g16480 Cc11_g00690 Cc11_g01730 Cc11_g01780 Cc11_g04860 Cc11_g04890 Cc11_g04940 Cc11_g04990 Cc11_g05540 Cc11_g06030 Cc11_g06300 Cc11_g06610 Cc11_g06700 Cc11_g07190 Cc11_g08220 Cc11_g08740 Cc11_g09250 Cc11_g09300 Cc11_g13280 Cc11_g13760
Cc11_g14640 Cc11_g15930 Cc11_g16240 Cc11_g16560
